Protoporphyrin-IX biosynthesis in Salipiger aestuarii

Class: Porphyrin-containing compound metabolism. Proteins placed by automatic annotation (unreviewed entries).

Sub-pathway: 5-aminolevulinate from glycine
Step 1 of 1: 5-aminolevulinate synthase (EC 2.3.1.37). Genes: ATI53_1006123 (A0A327YKU5)
  succinyl-CoA + glycine + H(+) = 5-aminolevulinate + CO2 + CoA [RHEA:12921]

Sub-pathway: coproporphyrinogen-III from 5-aminolevulinate
Step 1 of 4: porphobilinogen synthase (EC 4.2.1.24). Genes: ATI53_1002225 (A0A327YTJ2)
  2 5-aminolevulinate = porphobilinogen + 2 H2O + H(+) [RHEA:24064]
Step 2 of 4: hydroxymethylbilane synthase (EC 2.5.1.61). Genes: hemC (ATI53_1003176, A0A327YM93)
  4 porphobilinogen + H2O = hydroxymethylbilane + 4 NH4(+) [RHEA:13185]
Step 4 of 4: uroporphyrinogen decarboxylase (EC 4.1.1.37). Genes: hemE (ATI53_1003175, A0A327YVG8)
  uroporphyrinogen III + 4 H(+) = coproporphyrinogen III + 4 CO2 [RHEA:19865]

Sub-pathway: protoporphyrinogen-IX from coproporphyrinogen-III (AdoMet route)
Step 1 of 1: coproporphyrinogen dehydrogenase (EC 1.3.98.3). Genes: ATI53_101044 (A0A327YFL4)
  coproporphyrinogen III + 2 S-adenosyl-L-methionine = protoporphyrinogen IX + 2 5'-deoxyadenosine + 2 L-methionine + 2 CO2 [RHEA:15425]

Sub-pathway: protoporphyrin-IX from protoporphyrinogen-IX
Step 1 of 1. Genes: ATI53_102846 (A0A327Y3B3)
  protoporphyrinogen IX + 3 A = protoporphyrin IX + 3 AH2 [RHEA:62000]
